Lipid metabolism > glycerolipid biosynthesis > phosphatidate > endoplasmic reticulum phosphatidate biosynthesis > lysophosphatidate acyltransferase (LPAT)
Malus domestica, MapMan bin assignment (PLAZA 5.0)

Identifier: 5.2.1.2.4
Parent bin: Lipid metabolism > glycerolipid biosynthesis > phosphatidate > endoplasmic reticulum phosphatidate biosynthesis

Genes assigned to this bin (7):
- MD00G1164400
- MD03G1176900
- MD03G1177000
- MD08G1036500
- MD10G1081700
- MD12G1066700
- MD14G1067300
